Organism: Ophiocordyceps camponoti-floridani. Proteins placed by automatic annotation (unreviewed entries).

Other members. Genes: GQ602_003915 (A0A8H4Q5W7)

Pathway: pyridoxal 5'-phosphate salvage (cofactor metabolism) in Ophiocordyceps camponoti-floridani.
